Organism: Aggregatimonas sangjinii F202Z8, genome GCF_005943945.1 (Bacteroidota); 3 of 10 orthologous groups of one pathway present.

- AcoB, Pyruvate/2-oxoglutarate/acetoin dehydrogenase complex, dehydrogenase (E1) component, beta subunit (COG0022; EC 1.2.4.1): FGM00_RS02020 (WP_138851306.1, 325 aa), FGM00_RS07630 (WP_138852322.1, 658 aa), FGM00_RS07830 (WP_138852360.1, 803 aa)
  N(6)-[(R)-lipoyl]-L-lysyl-[protein] + pyruvate + H(+) = N(6)-[(R)-S(8)-acetyldihydrolipoyl]-L-lysyl-[protein] + CO2
- AceF, Pyruvate/2-oxoglutarate dehydrogenase complex, dihydrolipoamide acyltransferase (E2) component (COG0508; EC 2.3.1.12): FGM00_RS01870 (WP_138851277.1, 554 aa), FGM00_RS03775 (WP_138851624.1, 456 aa), FGM00_RS14570 (WP_138853613.1, 425 aa)
  N(6)-[(R)-dihydrolipoyl]-L-lysyl-[protein] + acetyl-CoA = N(6)-[(R)-S(8)-acetyldihydrolipoyl]-L-lysyl-[protein] + CoA
- AcoA, TPP-dependent pyruvate or acetoin dehydrogenase subunit alpha (COG1071; EC 1.2.4.1): FGM00_RS01865 (WP_138851276.1, 332 aa), FGM00_RS07630 (WP_138852322.1, 658 aa), FGM00_RS07830 (WP_138852360.1, 803 aa)
  N(6)-[(R)-lipoyl]-L-lysyl-[protein] + pyruvate + H(+) = N(6)-[(R)-S(8)-acetyldihydrolipoyl]-L-lysyl-[protein] + CO2
Not found in this genome: PorA (COG0674), PorB (COG1013), PorG (COG1014), PorD (COG1144), PflD (COG1882), AceE (COG2609), PDC1 (COG3961)

Pathway or system: Pyruvate oxidation.
